Gluconeogenesis in Aeoliella mucimassa

Class: Carbohydrate biosynthesis. Proteins placed by automatic annotation (unreviewed entries).

Member: triose-phosphate isomerase (EC 5.3.1.1). Genes: tpiA (Pan181_40840, A0A518AT11)
  D-glyceraldehyde 3-phosphate = dihydroxyacetone phosphate [RHEA:18585]
Member: phosphoenolpyruvate carboxykinase (ATP) (EC 4.1.1.49). Genes: pckA (Pan181_39960, A0A518AST0)
  oxaloacetate + ATP = phosphoenolpyruvate + ADP + CO2 [RHEA:18617]
